EMBL GEMs Enterovibrio norvegicus DSM 15893: Anaplerotic Reactions
Organism: Enterovibrio norvegicus DSM 15893
7 reactions and 9 genes.
The model file names no subsystems; reactions are grouped by the subsystem or pathway that their identifiers have in BiGG, VMH, KEGG or MetaCyc, so a group may be only a fragment of its pathway.

1. Isocitrate lyase, EC 4.1.3.1
   Isocitrate => Glyoxylate + Succinate  (cytosol)
   Genes: aceA [WP_017007702_1]

2. Malate synthase, EC 2.3.3.9
   Acetyl-CoA + Glyoxylate + H2O => CoA + H+ + L-Malate  (cytosol)
   Genes: aceB [WP_017017133_1]

3. Malic enzyme (NAD), EC 1.1.1.39
   L-Malate + NAD+ => CO2 + NADH + Pyruvate  (cytosol)
   Genes: BM082_RS19620 [WP_017007772_1] or BM082_RS09405 [WP_017009577_1]

4. Inorganic diphosphatase, EC 3.6.1.1
   H2O + Diphosphate => H+ + 2 Phosphate  (cytosol)
   Genes: BM082_RS21640 [WP_017011401_1] or surE [WP_017011850_1] or ppx [WP_017012470_1]

5. Inorganic triphosphatase, EC 3.6.1.25
   H2O + Inorganic triphosphate => H+ + Phosphate + Diphosphate  (cytosol)
   Genes: surE [WP_017011850_1] or ppx [WP_017012470_1]

6. Phosphoenolpyruvate carboxylase, EC 4.1.1.31
   CO2 + H2O + Phosphoenolpyruvate => H+ + Oxaloacetate + Phosphate  (cytosol)
   Genes: ppc [WP_074926717_1]

7. Phosphoenolpyruvate carboxykinase, EC 4.1.1.49
   ATP + Oxaloacetate => ADP + CO2 + Phosphoenolpyruvate  (cytosol)
   Genes: pckA [WP_017012500_1]

Genes: aceA, aceB, BM082_RS19620, BM082_RS09405, BM082_RS21640, surE, ppx, ppc, pckA